# Cell cycle organisation > mitosis and meiosis > chromosome segregation > kinetochore proteins > NDC80 outer kinetochore complex > component SPC25

Organism: Oryza sativa Kitaake
Source: MapMan bin assignment (PLAZA 5.0)

Genes assigned to this bin (2):
- OsKitaake01g490900
- OsKitaake05g008700

Identifier: 13.3.2.3.2.3
Parent bin: Cell cycle organisation > mitosis and meiosis > chromosome segregation > kinetochore proteins > NDC80 outer kinetochore complex
